Archaella in Methanofervidicoccus A16

Genome GCF_003351865.1 (Euryarchaeota); 11 of 14 orthologous groups present.

- ArlA, Archaellin (archaeal flagellin) ArlA/FlaB (COG1681): CFE53_RS03890 (WP_148120572.1, 223 aa), CFE53_RS03895 (WP_148120573.1, 212 aa), CFE53_RS03900 (WP_148120574.1, 216 aa), CFE53_RS06900 (WP_253254787.1, 155 aa)
- ArlJ, Archaellum membrane component ArlJ/FlaJ (COG1955): CFE53_RS02380 (WP_148120306.1, 376 aa), CFE53_RS03850 (WP_148120565.1, 559 aa)
- ArlH, Archaellum ATP-binding component ArlH/FlaH (COG2874): CFE53_RS03860 (WP_148120567.1, 230 aa)
- ArlD, Archaellum component ArlD/ArlE/FlaD/FlaE (COG3351): CFE53_RS03875 (WP_148120570.1, 135 aa), CFE53_RS03880 (WP_148120571.1, 332 aa)
- ArlC, Archaellum component ArlC/FlaC (COG3352): CFE53_RS03885 (WP_253254737.1, 147 aa)
- ArlF, Archaellum component ArlF, ArlF/FlaF/FlaG flagellin family (COG3353): CFE53_RS03870 (WP_148120569.1, 135 aa)
- ArlG, Archaellum component ArlG, ArlG/FlaF/FlaG flagellin family (COG3354): CFE53_RS03865 (WP_148120568.1, 151 aa)
- AbfR1, Transcriptional regulator of archaellar biosynthesis/biofilm formation AfbR (COG3355): CFE53_RS06080 (WP_148120958.1, 130 aa)
- ArlK, Pre-archaellin peptidase ArlK/FlaK/PibD, includes N-terminal A24 peptidase domain (COG6082): CFE53_RS00495 (WP_148119947.1, 240 aa)
- CheF, Archaeal chemotaxis protein CheF (COG2469): CFE53_RS00150 (WP_148119894.1, 350 aa)
- EarA, Transcriptional regulator of archaellar operon (COG3373): CFE53_RS06000 (WP_148121181.1, 105 aa)
Not found in this genome: ArnR (COG4742), ArlX (COG6090), TbsP (COG6084)
